Pathway: Bacterial secretion system - Algoriphagus halophilus
KEGG pathway ahap03070
Organism: Algoriphagus halophilus (Prokaryotes > Bacteria > Bacteroidota > Algoriphagus)
Derived from the reference map by orthology, which does not show that the pathway is active here.
Only part of this genome's gene assignments is listed here.
Class: Environmental Information Processing > Membrane transport

Gram-negative bacteria secrete a wide range of proteins whose functions include biogenesis of organelles, such as pilli and flagella, nutrient acquisition, virulence, and efflux of drugs and other toxins. Six distinct secretion systems have been shown to mediate protein export through the inner and outer membranes of Gram-negative bacteria. These pathways are highly conserved throughout the Gram-negative bacterial species. In Gram-positive bacteria, secreted proteins are commonly translocated across the single membrane by the Sec pathway or the two-arginine (Tat) pathway.

## Genes
secE (V8V91_19685): preprotein translocase subunit SecE [K03073]
secG (V8V91_25650): preprotein translocase subunit SecG [K03075]
tatC (V8V91_17000): sec-independent protein translocase protein TatC [K03118]
yajC (V8V91_18420): preprotein translocase subunit YajC [K03210]
yidC (V8V91_08330): YidC/Oxa1 family membrane protein insertase [K03217]
secDF (V8V91_13365): SecD/SecF fusion protein [K12257]
V8V91_10325: TolC family protein [K12340]
